L-leucine biosynthesis in Subtercola vilae

Class: Amino-acid biosynthesis. Proteins placed by automatic annotation (unreviewed entries).

Sub-pathway: L-leucine from 3-methyl-2-oxobutanoate
Step 1 of 4: 2-isopropylmalate synthase (EC 2.3.3.13). Genes: leuA (D4765_03940, A0A4T2C8M0)
  3-methyl-2-oxobutanoate + acetyl-CoA + H2O = (2S)-2-isopropylmalate + CoA + H(+) [RHEA:21524]
Step 2 of 4: 3-isopropylmalate dehydratase (EC 4.2.1.33). Genes: leuC (D4765_11525, A0A4T2BVH2), leuD (D4765_11520, A0A4T2BZR6)
  (2R,3S)-3-isopropylmalate = (2S)-2-isopropylmalate [RHEA:32287]
Step 3 of 4: 3-isopropylmalate dehydrogenase (EC 1.1.1.85). Genes: leuB (D4765_15740, A0A4T2BMI7)
  (2R,3S)-3-isopropylmalate + NAD(+) = 4-methyl-2-oxopentanoate + CO2 + NADH [RHEA:32271]
Step 4 of 4: branched-chain-amino-acid transaminase (EC 2.6.1.42). Genes: D4765_15735 (A0A4T2BN02)
  L-leucine + 2-oxoglutarate = 4-methyl-2-oxopentanoate + L-glutamate [RHEA:18321]
  L-isoleucine + 2-oxoglutarate = (S)-3-methyl-2-oxopentanoate + L-glutamate [RHEA:24801]
  L-valine + 2-oxoglutarate = 3-methyl-2-oxobutanoate + L-glutamate [RHEA:24813]
